Organism: Equus asinus. Proteins placed by automatic annotation (unreviewed entries).

Member: triacylglycerol lipase (EC 3.1.1.3); hormone-sensitive lipase (EC 3.1.1.79). Genes: LIPE (A0A8C4LBU9)
  a triacylglycerol + H2O = a diacylglycerol + a fatty acid + H(+) [RHEA:12044]
  1-(9Z-octadecenoyl)-glycerol + H2O = glycerol + (9Z)-octadecenoate + H(+) [RHEA:38487]
  1,2,3-tri-(9Z-octadecenoyl)-glycerol + H2O = di-(9Z)-octadecenoylglycerol + (9Z)-octadecenoate + H(+) [RHEA:38575]
  1,2-di-(9Z-octadecenoyl)-glycerol + (9Z)-octadecenoate + H(+) = 1,2,3-tri-(9Z-octadecenoyl)-glycerol + H2O [RHEA:38379]
  2-(9Z-octadecenoyl)-glycerol + H2O = glycerol + (9Z)-octadecenoate + H(+) [RHEA:38491]
  2-(5Z,8Z,11Z,14Z-eicosatetraenoyl)-glycerol + H2O = glycerol + (5Z,8Z,11Z,14Z)-eicosatetraenoate + H(+) [RHEA:26132]
  1,2-di-(9Z-octadecenoyl)-glycerol + H2O = (9Z-octadecenoyl)-glycerol + (9Z)-octadecenoate + H(+) [RHEA:38455]
  a diacylglycerol + H2O = a monoacylglycerol + a fatty acid + H(+) [RHEA:32731]
  1,2-di-(9Z-octadecenoyl)-sn-glycerol + H2O = (9Z-octadecenoyl)-glycerol + (9Z)-octadecenoate + H(+) [RHEA:39935]
  all-trans-retinyl hexadecanoate + H2O = all-trans-retinol + hexadecanoate + H(+) [RHEA:13933]
  cholesteryl (9Z-octadecenoate) + H2O = cholesterol + (9Z)-octadecenoate + H(+) [RHEA:33875]
  1,3-di-(9Z-octadecenoyl)-glycerol + H2O = 1-(9Z-octadecenoyl)-glycerol + (9Z)-octadecenoate + H(+) [RHEA:39939]
  2,3-di-(9Z)-octadecenoyl-sn-glycerol + H2O = 2-(9Z-octadecenoyl)-glycerol + (9Z)-octadecenoate + H(+) [RHEA:38383]
  1,2-di-(9Z-octadecenoyl)-glycerol + H2O = 2-(9Z-octadecenoyl)-glycerol + (9Z)-octadecenoate + H(+) [RHEA:38659]
  1-O-hexadecyl-2-acetyl-sn-glycerol + H2O = 1-O-hexadecyl-sn-glycerol + acetate + H(+) [RHEA:38563]
  a monoacylglycerol + H2O = glycerol + a fatty acid + H(+) [RHEA:15245]
Member: triacylglycerol lipase (EC 3.1.1.3); hormone-sensitive lipase (EC 3.1.1.79). Genes: LIPE (A0A650BQA0)
  a triacylglycerol + H2O = a diacylglycerol + a fatty acid + H(+) [RHEA:12044]
  1-(9Z-octadecenoyl)-glycerol + H2O = glycerol + (9Z)-octadecenoate + H(+) [RHEA:38487]
  1,2,3-tri-(9Z-octadecenoyl)-glycerol + H2O = di-(9Z)-octadecenoylglycerol + (9Z)-octadecenoate + H(+) [RHEA:38575]
  2-(9Z-octadecenoyl)-glycerol + H2O = glycerol + (9Z)-octadecenoate + H(+) [RHEA:38491]
  1,2-di-(9Z-octadecenoyl)-glycerol + (9Z)-octadecenoate + H(+) = 1,2,3-tri-(9Z-octadecenoyl)-glycerol + H2O [RHEA:38379]
  2-(5Z,8Z,11Z,14Z-eicosatetraenoyl)-glycerol + H2O = glycerol + (5Z,8Z,11Z,14Z)-eicosatetraenoate + H(+) [RHEA:26132]
  2,3-di-(9Z)-octadecenoyl-sn-glycerol + H2O = 2-(9Z-octadecenoyl)-glycerol + (9Z)-octadecenoate + H(+) [RHEA:38383]
  1,2-di-(9Z-octadecenoyl)-glycerol + H2O = 2-(9Z-octadecenoyl)-glycerol + (9Z)-octadecenoate + H(+) [RHEA:38659]
  1,2-di-(9Z-octadecenoyl)-sn-glycerol + H2O = (9Z-octadecenoyl)-glycerol + (9Z)-octadecenoate + H(+) [RHEA:39935]
  a diacylglycerol + H2O = a monoacylglycerol + a fatty acid + H(+) [RHEA:32731]
  1,3-di-(9Z-octadecenoyl)-glycerol + H2O = 1-(9Z-octadecenoyl)-glycerol + (9Z)-octadecenoate + H(+) [RHEA:39939]
  1-O-hexadecyl-2-acetyl-sn-glycerol + H2O = 1-O-hexadecyl-sn-glycerol + acetate + H(+) [RHEA:38563]
  a monoacylglycerol + H2O = glycerol + a fatty acid + H(+) [RHEA:15245]
  all-trans-retinyl hexadecanoate + H2O = all-trans-retinol + hexadecanoate + H(+) [RHEA:13933]
  1,2-di-(9Z-octadecenoyl)-glycerol + H2O = (9Z-octadecenoyl)-glycerol + (9Z)-octadecenoate + H(+) [RHEA:38455]
  cholesteryl (9Z-octadecenoate) + H2O = cholesterol + (9Z)-octadecenoate + H(+) [RHEA:33875]

Pathway: triacylglycerol degradation (glycerolipid metabolism) in Equus asinus.
